Tricarboxylic acid cycle in Vreelandella sulfidaeris

Class: Carbohydrate metabolism. Proteins placed by automatic annotation (unreviewed entries).

Sub-pathway: isocitrate from oxaloacetate
Step 1 of 2: citrate synthase (unknown stereospecificity) (EC 2.3.3.16); citrate (Si)-synthase (EC 2.3.3.1). Genes: gltA (DQ400_13990, A0A365TL05)
  oxaloacetate + acetyl-CoA + H2O = citrate + CoA + H(+) [RHEA:16845]
Step 1 of 2: citrate synthase (unknown stereospecificity) (EC 2.3.3.16); citrate (Si)-synthase (EC 2.3.3.1); 2-methylcitrate synthase (EC 2.3.3.5). Genes: DQ400_17170 (A0A365TJK8)
  oxaloacetate + acetyl-CoA + H2O = citrate + CoA + H(+) [RHEA:16845]
  propanoyl-CoA + oxaloacetate + H2O = (2S,3S)-2-methylcitrate + CoA + H(+) [RHEA:23780]
Step 2 of 2: aconitate hydratase (EC 4.2.1.3). Genes: acnA (DQ400_09090, A0A365TQ40)
  citrate = D-threo-isocitrate [RHEA:10336]
Step 2 of 2: aconitate hydratase (EC 4.2.1.3); 2-methylisocitrate dehydratase (EC 4.2.1.99). Genes: acnB (DQ400_10195, A0A365TQH0)
  citrate = D-threo-isocitrate [RHEA:10336]
  (2S,3R)-3-hydroxybutane-1,2,3-tricarboxylate = 2-methyl-cis-aconitate + H2O [RHEA:17941]

Sub-pathway: succinate from succinyl-CoA (ligase route)
Step 1 of 1: succinate--CoA ligase (ADP-forming) (EC 6.2.1.5); succinate--CoA ligase (GDP-forming) (EC 6.2.1.4). Genes: sucC (DQ400_14030, A0A365TLG6), sucD (DQ400_14035, A0A365TNQ2)
  succinate + ATP + CoA = succinyl-CoA + ADP + phosphate [RHEA:17661]
  GTP + succinate + CoA = succinyl-CoA + GDP + phosphate [RHEA:22120]

Sub-pathway: fumarate from succinate (eukaryal route)
Step 1 of 1: succinate dehydrogenase (EC 1.3.5.1). Genes: DQ400_14005 (A0A365TKY8)
  a quinone + succinate = fumarate + a quinol [RHEA:40523]

Sub-pathway: (S)-malate from fumarate
Step 1 of 1: fumarate hydratase (EC 4.2.1.2). Genes: aspA (DQ400_10040, A0A365TNF2)
  (S)-malate = fumarate + H2O [RHEA:12460]

Not placed at a step:
Other members. Genes: sdhD (DQ400_14000, A0A365TLR2)
